KBase model GCF_000145295.1: Glycolysis / Gluconeogenesis
Organism: Methanothermobacter marburgensis str. Marburg
11 reactions and 12 genes.
The model file names no subsystems; reactions are grouped by the subsystem or pathway that their identifiers have in BiGG, VMH, KEGG or MetaCyc, so a group may be only a fragment of its pathway.

1. 2-Phospho-D-glycerate 2,3-phosphomutase, EC 5.4.2.1, 5.4.2.11, 5.4.2.12
   2-Phospho-D-glycerate ⇌ 3-Phosphoglycerate  (cytosol)
   Genes: MTBMA_RS00875

2. ATP:3-phospho-D-glycerate 1-phosphotransferase, EC 2.7.2.3
   ATP + 3-Phosphoglycerate ⇌ ADP + 1,3-Bisphospho-D-glycerate  (cytosol)
   Genes: MTBMA_RS06975

3. D-Glyceraldehyde-3-phosphate:NAD+ oxidoreductase(phosphorylating), EC 1.2.1.12, 1.2.1.59
   NAD + Phosphate + Glyceraldehyde3-phosphate ⇌ NADH + H+ + 1,3-Bisphospho-D-glycerate  (cytosol)
   Genes: MTBMA_RS06795

4. D-Glyceraldehyde-3-phosphate:NADP+ oxidoreductase(phosphorylating), EC 1.2.1.13, 1.2.1.59
   NADPH + H+ + 1,3-Bisphospho-D-glycerate → NADP + Phosphate + Glyceraldehyde3-phosphate  (cytosol)
   Genes: MTBMA_RS06795

5. D-glyceraldehyde-3-phosphate aldose-ketose-isomerase, EC 5.3.1.1
   Glyceraldehyde3-phosphate ⇌ Glycerone-phosphate  (cytosol)
   Genes: tpiA [MTBMA_RS06970]

6. Ethanol:NAD+ oxidoreductase, EC 1.1.1.1, 1.1.1.71
   NAD + Ethanol ⇌ NADH + H+ + Acetaldehyde  (cytosol)
   Genes: ercA [MTBMA_RS06680]

7. pyruvate:thiamin diphosphate acetaldehydetransferase (decarboxylating), EC 1.2.4.1, 2.2.1.6, 4.1.1.1
   Pyruvate + TPP + H+ → CO2 + 2-Hydroxyethyl-ThPP  (cytosol)
   Genes: MTBMA_RS00155 and MTBMA_RS00930 and MTBMA_RS03015 and ilvN [MTBMA_RS00150]

8. 2-phospho-D-glycerate hydro-lyase (phosphoenolpyruvate-forming), EC 4.2.1.11
   2-Phospho-D-glycerate ⇌ H2O + Phosphoenolpyruvate  (cytosol)
   Genes: eno [MTBMA_RS02630]

9. Acetate:CoA ligase (AMP-forming), EC 6.2.1.1
   ATP + CoA + Acetate ⇌ PPi + AMP + Acetyl-CoA + H+  (cytosol)
   Genes: acs [MTBMA_RS00935]

10. alpha-D-Glucose 1-phosphate 1,6-phosphomutase, EC 5.4.2.2, 5.4.2.5
   Glucose-1-phosphate ⇌ D-glucose-6-phosphate  (cytosol)
   Genes: glmM [MTBMA_RS00840]

11. Acetate:CoA ligase (ADP-forming), EC 6.2.1.13
   ATP + CoA + Acetate → ADP + Phosphate + Acetyl-CoA  (cytosol)

Genes: MTBMA_RS06795, tpiA, MTBMA_RS06975, MTBMA_RS00875, ercA, MTBMA_RS00155, MTBMA_RS00930, MTBMA_RS03015, ilvN, eno, acs, glmM